XMP biosynthesis via de novo pathway in Devosia marina

Class: Purine metabolism. Proteins placed by automatic annotation (unreviewed entries).

Sub-pathway: XMP from IMP
Step 1 of 1: IMP dehydrogenase (EC 1.1.1.205). Genes: guaB (GO014_01635, A0A7X3K233)
  IMP + NAD(+) + H2O = XMP + NADH + H(+) [RHEA:11708]
